# Protein modification > phosphorylation > protein serine/threonine phosphatase superfamily > PPP Fe-Zn-dependent phosphatase families > PP2A-class  phosphatase complexes > regulatory component B

Organism: Zea mays
Source: MapMan bin assignment (PLAZA 5.0)

Genes assigned to this bin (5):
- LOC100191387 (Serine/threonine protein phosphatase 2A 55 kDa regulatory subunit B)
- LOC100191991 (serine/threonine protein phosphatase regulatory subunit Bbeta isoform)
- LOC100383610 (uncharacterized LOC100383610)
- LOC100383125 (uncharacterized LOC100383125)
- LOC100193694 (uncharacterized LOC100193694)

Identifier: 18.4.25.1.2.2
Parent bin: Protein modification > phosphorylation > protein serine/threonine phosphatase superfamily > PPP Fe-Zn-dependent phosphatase families > PP2A-class  phosphatase complexes
